Fatty acid synthesis in Citrobacter freundii FDAARGOS 61 (part 1 of 2)
Subsystem of AGORA2 Citrobacter freundii FDAARGOS 61, a genome-scale metabolic model of Citrobacter freundii FDAARGOS 61, version 2.01. It holds 127 reactions and 11 genes.

1. 10-methyl-trans-undec-2-enoyl-ACPNAD+ oxidoreductase (A-specific), EC 1.3.1.9
   10-methyl-trans-undec-2-enoyl-ACP + H+ + NADH -> 10-methyl-undecanoyl-ACP + NAD+  (cytosol)
   Genes: Citrobacter_freundii_FDAARGOS_61__.RAST.CDS.3357
   MetaNetX MNXR27722

2. 10-methyl-undecanoyl-ACPmalonyl-[acyl-carrier-protein] C-acyltransferase (decarboxylating), EC 2.3.1.41
   10-methyl-undecanoyl-ACP + H+ + Malonyl-[acyl-carrier protein] -> 12-methyl-3-oxo-tridecanoyl-ACP + acyl carrier protein + CO2  (cytosol)
   Genes: Citrobacter_freundii_FDAARGOS_61__.RAST.CDS.4065 and Citrobacter_freundii_FDAARGOS_61__.RAST.CDS.4061
   MetaNetX MNXR47572

3. 12-methyl-3-oxo-tridecanoyl-ACPNADP+ oxidoreductase, EC 1.1.1.100
   12-methyl-3-oxo-tridecanoyl-ACP + H+ + NADPH <-> 12-methyl-3-hydroxy-tridecanoyl-ACP + NADP+  (cytosol)
   Genes: Citrobacter_freundii_FDAARGOS_61__.RAST.CDS.3732 or Citrobacter_freundii_FDAARGOS_61__.RAST.CDS.4606 or Citrobacter_freundii_FDAARGOS_61__.RAST.CDS.4063
   MetaNetX MNXR27700

4. Fatty-acyl-ACP synthase (n-C14:0ACP), reversed
   acyl carrier protein + CO2 + H2O + Myristoyl-ACP (n-C14:0ACP) + 2 NADP+ -> Dodecanoyl-ACP (n-C12:0ACP) + 3 H+ + Malonyl-[acyl-carrier protein] + 2 NADPH  (cytosol)
   MetaNetX MNXR55397

5. 3-oxoacyl-[acyl-carrier-protein] synthase (n-C14:0), EC 2.3.1.41
   Dodecanoyl-ACP (n-C12:0ACP) + H+ + Malonyl-[acyl-carrier protein] -> 3-Oxotetradecanoyl-[acyl-carrier protein] + acyl carrier protein + CO2  (cytosol)
   Genes: (Citrobacter_freundii_FDAARGOS_61__.RAST.CDS.4061 and Citrobacter_freundii_FDAARGOS_61__.RAST.CDS.4065) or Citrobacter_freundii_FDAARGOS_61__.RAST.CDS.2596
   MetaNetX MNXR81382

6. 3-oxoacyl-[acyl-carrier-protein] reductase (n-C14:0), EC 1.1.1.100
   3-Oxotetradecanoyl-[acyl-carrier protein] + H+ + NADPH <-> (R)-3-Hydroxytetradecanoyl-[acyl-carrier protein] + NADP+  (cytosol)
   Genes: Citrobacter_freundii_FDAARGOS_61__.RAST.CDS.3732 or Citrobacter_freundii_FDAARGOS_61__.RAST.CDS.4606 or Citrobacter_freundii_FDAARGOS_61__.RAST.CDS.4063
   MetaNetX MNXR68185

7. 3-hydroxyacyl-[acyl-carrier-protein] dehydratase (n-C14:0), EC 4.2.1.59
   (R)-3-Hydroxytetradecanoyl-[acyl-carrier protein] -> H2O + trans-Tetradec-2-enoyl-[acyl-carrier protein]  (cytosol)
   MetaNetX MNXR68170

8. enoyl-[acyl-carrier-protein] reductase (NADH) (n-C14:0), EC 1.3.1.9
   H+ + NADH + trans-Tetradec-2-enoyl-[acyl-carrier protein] -> Myristoyl-ACP (n-C14:0ACP) + NAD+  (cytosol)
   Genes: Citrobacter_freundii_FDAARGOS_61__.RAST.CDS.3357
   MetaNetX MNXR68773

9. 3-oxoacyl-[acyl-carrier-protein] synthase (n-C16:0), EC 2.3.1.41
   H+ + Malonyl-[acyl-carrier protein] + Myristoyl-ACP (n-C14:0ACP) -> 3-Oxohexadecanoyl-[acyl-carrier protein] + acyl carrier protein + CO2  (cytosol)
   Genes: (Citrobacter_freundii_FDAARGOS_61__.RAST.CDS.4061 and Citrobacter_freundii_FDAARGOS_61__.RAST.CDS.4065) or Citrobacter_freundii_FDAARGOS_61__.RAST.CDS.2596
   MetaNetX MNXR81383

10. 3-oxoacyl-[acyl-carrier-protein] reductase (n-C16:0), EC 1.1.1.100
   3-Oxohexadecanoyl-[acyl-carrier protein] + H+ + NADPH <-> R-3-hydroxypalmitoyl-[acyl-carrier protein] + NADP+  (cytosol)
   Genes: Citrobacter_freundii_FDAARGOS_61__.RAST.CDS.4063 or Citrobacter_freundii_FDAARGOS_61__.RAST.CDS.3732 or Citrobacter_freundii_FDAARGOS_61__.RAST.CDS.4606
   MetaNetX MNXR68186

11. 3-hydroxyacyl-[acyl-carrier-protein] dehydratase (n-C16:0), EC 4.2.1.59
   R-3-hydroxypalmitoyl-[acyl-carrier protein] -> H2O + trans-Hexadec-2-enoyl-[acyl-carrier protein]  (cytosol)
   MetaNetX MNXR68172

12. enoyl-[acyl-carrier-protein] reductase (NADH) (n-C16:0), EC 1.3.1.9
   H+ + NADH + trans-Hexadec-2-enoyl-[acyl-carrier protein] -> NAD+ + Palmitoyl-ACP (n-C16:0ACP)  (cytosol)
   Genes: Citrobacter_freundii_FDAARGOS_61__.RAST.CDS.3357
   MetaNetX MNXR74372

13. 3-oxoacyl-[acyl-carrier-protein] synthase (n-C18:0), EC 2.3.1.41
   H+ + Malonyl-[acyl-carrier protein] + Palmitoyl-ACP (n-C16:0ACP) -> 3-Oxooctadecanoyl-[acyl-carrier protein] + acyl carrier protein + CO2  (cytosol)
   Genes: Citrobacter_freundii_FDAARGOS_61__.RAST.CDS.4061 and Citrobacter_freundii_FDAARGOS_61__.RAST.CDS.4065
   MetaNetX MNXR79893

14. 3-oxoacyl-[acyl-carrier-protein] reductase (n-C18:0), EC 1.1.1.100
   3-Oxooctadecanoyl-[acyl-carrier protein] + H+ + NADPH <-> (R)-3-Hydroxyoctadecanoyl-[acyl-carrier protein] + NADP+  (cytosol)
   Genes: Citrobacter_freundii_FDAARGOS_61__.RAST.CDS.4063 or Citrobacter_freundii_FDAARGOS_61__.RAST.CDS.4606 or Citrobacter_freundii_FDAARGOS_61__.RAST.CDS.3732
   MetaNetX MNXR27735

15. 3-hydroxyacyl-[acyl-carrier-protein] dehydratase (n-C18:0), EC 4.2.1.59
   (R)-3-Hydroxyoctadecanoyl-[acyl-carrier protein] -> H2O + trans-octadec-2-enoyl-[acyl-carrier protein]  (cytosol)
   MetaNetX MNXR27736

16. enoyl-[acyl-carrier-protein] reductase (NADH) (n-C18:0), EC 1.3.1.9
   H+ + NADH + trans-octadec-2-enoyl-[acyl-carrier protein] -> NAD+ + Octadecanoyl-ACP (n-C18:0ACP)  (cytosol)
   Genes: Citrobacter_freundii_FDAARGOS_61__.RAST.CDS.3357
   MetaNetX MNXR27738

17. 3-oxoacyl-[acyl-carrier-protein] synthase (n-C10:0), EC 2.3.1.41
   H+ + Malonyl-[acyl-carrier protein] + Octanoyl-ACP (n-C8:0ACP) -> 3-Oxodecanoyl-[acyl-carrier protein] + acyl carrier protein + CO2  (cytosol)
   Genes: (Citrobacter_freundii_FDAARGOS_61__.RAST.CDS.4061 and Citrobacter_freundii_FDAARGOS_61__.RAST.CDS.4065) or Citrobacter_freundii_FDAARGOS_61__.RAST.CDS.2596
   MetaNetX MNXR81380

18. 3-oxoacyl-[acyl-carrier-protein] reductase (n-C10:0), EC 1.1.1.100
   3-Oxodecanoyl-[acyl-carrier protein] + H+ + NADPH <-> (R)-3-Hydroxydecanoyl-[acyl-carrier protein] + NADP+  (cytosol)
   Genes: Citrobacter_freundii_FDAARGOS_61__.RAST.CDS.3732 or Citrobacter_freundii_FDAARGOS_61__.RAST.CDS.4606 or Citrobacter_freundii_FDAARGOS_61__.RAST.CDS.4063
   MetaNetX MNXR68183

19. 3-hydroxyacyl-[acyl-carrier-protein] dehydratase (n-C10:0), EC 4.2.1.59
   (R)-3-Hydroxydecanoyl-[acyl-carrier protein] -> H2O + trans-Dec-2-enoyl-[acyl-carrier protein]  (cytosol)
   MetaNetX MNXR68167

20. enoyl-[acyl-carrier-protein] reductase (NADH) (n-C10:0), EC 1.3.1.9
   H+ + NADH + trans-Dec-2-enoyl-[acyl-carrier protein] -> Decanoyl-ACP (n-C10:0ACP) + NAD+  (cytosol)
   Genes: Citrobacter_freundii_FDAARGOS_61__.RAST.CDS.3357
   MetaNetX MNXR68768

21. 3-oxoacyl-[acyl-carrier-protein] synthase (n-C12:0), EC 2.3.1.41
   Decanoyl-ACP (n-C10:0ACP) + H+ + Malonyl-[acyl-carrier protein] -> 3-Oxododecanoyl-[acyl-carrier protein] + acyl carrier protein + CO2  (cytosol)
   Genes: (Citrobacter_freundii_FDAARGOS_61__.RAST.CDS.4065 and Citrobacter_freundii_FDAARGOS_61__.RAST.CDS.4061) or Citrobacter_freundii_FDAARGOS_61__.RAST.CDS.2596
   MetaNetX MNXR81381

22. 3-oxoacyl-[acyl-carrier-protein] reductase (n-C12:0), EC 1.1.1.100
   3-Oxododecanoyl-[acyl-carrier protein] + H+ + NADPH <-> (R)-3-Hydroxydodecanoyl-[acyl-carrier protein] + NADP+  (cytosol)
   Genes: Citrobacter_freundii_FDAARGOS_61__.RAST.CDS.4606 or Citrobacter_freundii_FDAARGOS_61__.RAST.CDS.3732 or Citrobacter_freundii_FDAARGOS_61__.RAST.CDS.4063
   MetaNetX MNXR68184

23. 3-hydroxyacyl-[acyl-carrier-protein] dehydratase (n-C12:0), EC 4.2.1.59
   (R)-3-Hydroxydodecanoyl-[acyl-carrier protein] -> H2O + trans-Dodec-2-enoyl-[acyl-carrier protein]  (cytosol)
   MetaNetX MNXR68168

24. enoyl-[acyl-carrier-protein] reductase (NADH) (n-C12:0), EC 1.3.1.9
   H+ + NADH + trans-Dodec-2-enoyl-[acyl-carrier protein] -> Dodecanoyl-ACP (n-C12:0ACP) + NAD+  (cytosol)
   Genes: Citrobacter_freundii_FDAARGOS_61__.RAST.CDS.3357
   MetaNetX MNXR68770

25. 10-methyl-dodecanoyl-ACPmalonyl-[acyl-carrier-protein] C-acyltransferase (decarboxylating), EC 2.3.1.41
   10-methyl-dodecanoyl-ACP + H+ + Malonyl-[acyl-carrier protein] -> 12-methyl-3-oxo-tetra-decanoyl-ACP + acyl carrier protein + CO2  (cytosol)
   Genes: Citrobacter_freundii_FDAARGOS_61__.RAST.CDS.4065 and Citrobacter_freundii_FDAARGOS_61__.RAST.CDS.4061
   MetaNetX MNXR47558

26. 12-methyl-3-oxo-tetra-decanoyl-ACPNADP+ oxidoreductase, EC 1.1.1.100
   12-methyl-3-oxo-tetra-decanoyl-ACP + H+ + NADPH <-> 12-methyl-3-hydroxy-tetra-decanoyl-ACP + NADP+  (cytosol)
   Genes: Citrobacter_freundii_FDAARGOS_61__.RAST.CDS.3732 or Citrobacter_freundii_FDAARGOS_61__.RAST.CDS.4606 or Citrobacter_freundii_FDAARGOS_61__.RAST.CDS.4063
   MetaNetX MNXR27650

27. 12-methyl-3-hydroxy-tetra-decanoyl-ACP hydro-lyase, EC 4.2.1.59
   12-methyl-3-hydroxy-tetra-decanoyl-ACP -> 12-methyl-trans-tetra-dec-2-enoyl-ACP + H2O  (cytosol)
   MetaNetX MNXR27651

28. 12-methyl-trans-tetra-dec-2-enoyl-ACPNAD+ oxidoreductase (A-specific), EC 1.3.1.9
   12-methyl-trans-tetra-dec-2-enoyl-ACP + H+ + NADH -> 12-methyl-tetra-decanoyl-ACP + NAD+  (cytosol)
   Genes: Citrobacter_freundii_FDAARGOS_61__.RAST.CDS.3357
   MetaNetX MNXR27711

29. 12-methyl-tetra-decanoyl-ACPmalonyl-[acyl-carrier-protein] C-acyltransferase (decarboxylating), EC 2.3.1.41
   12-methyl-tetra-decanoyl-ACP + H+ + Malonyl-[acyl-carrier protein] -> 14-methyl-3-oxo-hexa-decanoyl-ACP + acyl carrier protein + CO2  (cytosol)
   Genes: Citrobacter_freundii_FDAARGOS_61__.RAST.CDS.4061 and Citrobacter_freundii_FDAARGOS_61__.RAST.CDS.4065
   MetaNetX MNXR47559

30. 14-methyl-3-oxo-hexa-decanoyl-ACPNADP+ oxidoreductase, EC 1.1.1.100
   14-methyl-3-oxo-hexa-decanoyl-ACP + H+ + NADPH <-> 14-methyl-3-hydroxy-hexa-decanoyl-ACP + NADP+  (cytosol)
   Genes: Citrobacter_freundii_FDAARGOS_61__.RAST.CDS.3732 or Citrobacter_freundii_FDAARGOS_61__.RAST.CDS.4606 or Citrobacter_freundii_FDAARGOS_61__.RAST.CDS.4063
   MetaNetX MNXR27654

31. 14-methyl-3-hydroxy-hexa-decanoyl-ACP hydro-lyase, EC 4.2.1.59
   14-methyl-3-hydroxy-hexa-decanoyl-ACP -> 14-methyl-trans-hexa-dec-2-enoyl-ACP + H2O  (cytosol)
   MetaNetX MNXR27655

32. 14-methyl-trans-hexa-dec-2-enoyl-ACPNAD+ oxidoreductase (A-specific), EC 1.3.1.9
   14-methyl-trans-hexa-dec-2-enoyl-ACP + H+ + NADH -> 14-methyl-hexa-decanoyl-ACP + NAD+  (cytosol)
   Genes: Citrobacter_freundii_FDAARGOS_61__.RAST.CDS.3357
   MetaNetX MNXR27712

33. 11-methyl-dodecanoyl-ACPmalonyl-[acyl-carrier-protein] C-acyltransferase (decarboxylating), EC 2.3.1.41
   11-methyl-dodecanoyl-ACP + H+ + Malonyl-[acyl-carrier protein] -> 13-methyl-3-oxo-tetra-decanoyl-ACP + acyl carrier protein + CO2  (cytosol)
   Genes: Citrobacter_freundii_FDAARGOS_61__.RAST.CDS.4061 and Citrobacter_freundii_FDAARGOS_61__.RAST.CDS.4065
   MetaNetX MNXR47565

34. 13-methyl-3-oxo-tetra-decanoyl-ACPNADP+ oxidoreductase, EC 1.1.1.100
   13-methyl-3-oxo-tetra-decanoyl-ACP + H+ + NADPH <-> 13-methyl-3-hydroxy-tetra-decanoyl-ACP + NADP+  (cytosol)
   Genes: Citrobacter_freundii_FDAARGOS_61__.RAST.CDS.4606 or Citrobacter_freundii_FDAARGOS_61__.RAST.CDS.3732 or Citrobacter_freundii_FDAARGOS_61__.RAST.CDS.4063
   MetaNetX MNXR27675

35. 13-methyl-3-hydroxy-tetra-decanoyl-ACP hydro-lyase, EC 4.2.1.59
   13-methyl-3-hydroxy-tetra-decanoyl-ACP -> 13-methyl-trans-tetra-dec-2-enoyl-ACP + H2O  (cytosol)
   MetaNetX MNXR27676

36. 13-methyl-trans-tetra-dec-2-enoyl-ACPNAD+ oxidoreductase (A-specific), EC 1.3.1.9
   13-methyl-trans-tetra-dec-2-enoyl-ACP + H+ + NADH -> 13-methyl-tetra-decanoyl-ACP + NAD+  (cytosol)
   Genes: Citrobacter_freundii_FDAARGOS_61__.RAST.CDS.3357
   MetaNetX MNXR27717

37. 13-methyl-tetra-decanoyl-ACPmalonyl-[acyl-carrier-protein] C-acyltransferase (decarboxylating), EC 2.3.1.41
   13-methyl-tetra-decanoyl-ACP + H+ + Malonyl-[acyl-carrier protein] -> 15-methyl-3-oxo-hexa-decanoyl-ACP + acyl carrier protein + CO2  (cytosol)
   Genes: Citrobacter_freundii_FDAARGOS_61__.RAST.CDS.4061 and Citrobacter_freundii_FDAARGOS_61__.RAST.CDS.4065
   MetaNetX MNXR47566

38. 15-methyl-3-oxo-hexa-decanoyl-ACPNADP+ oxidoreductase, EC 1.1.1.100
   15-methyl-3-oxo-hexa-decanoyl-ACP + H+ + NADPH <-> 15-methyl-3-hydroxy-hexa-decanoyl-ACP + NADP+  (cytosol)
   Genes: Citrobacter_freundii_FDAARGOS_61__.RAST.CDS.4606 or Citrobacter_freundii_FDAARGOS_61__.RAST.CDS.3732 or Citrobacter_freundii_FDAARGOS_61__.RAST.CDS.4063
   MetaNetX MNXR27679

39. 15-methyl-3-hydroxy-hexa-decanoyl-ACP hydro-lyase, EC 4.2.1.59
   15-methyl-3-hydroxy-hexa-decanoyl-ACP -> 15-methyl-trans-hexa-dec-2-enoyl-ACP + H2O  (cytosol)
   MetaNetX MNXR27680

40. 15-methyl-trans-hexa-dec-2-enoyl-ACPNAD+ oxidoreductase (A-specific), EC 1.3.1.9
   15-methyl-trans-hexa-dec-2-enoyl-ACP + H+ + NADH -> 15-methyl-hexa-decanoyl-ACP + NAD+  (cytosol)
   Genes: Citrobacter_freundii_FDAARGOS_61__.RAST.CDS.3357
   MetaNetX MNXR27718

41. 12-methyl-tridecanoyl-ACPmalonyl-[acyl-carrier-protein] C-acyltransferase (decarboxylating), EC 2.3.1.41
   12-methyl-tridecanoyl-ACP + H+ + Malonyl-[acyl-carrier protein] -> 14-methyl-3-oxo-pentadecanoyl-ACP + acyl carrier protein + CO2  (cytosol)
   Genes: Citrobacter_freundii_FDAARGOS_61__.RAST.CDS.4061 and Citrobacter_freundii_FDAARGOS_61__.RAST.CDS.4065
   MetaNetX MNXR47573

42. 14-methyl-3-oxo-pentadecanoyl-ACPNADP+ oxidoreductase, EC 1.1.1.100
   14-methyl-3-oxo-pentadecanoyl-ACP + H+ + NADPH <-> 14-methyl-3-hydroxy-pentadecanoyl-ACP + NADP+  (cytosol)
   Genes: Citrobacter_freundii_FDAARGOS_61__.RAST.CDS.4063 or Citrobacter_freundii_FDAARGOS_61__.RAST.CDS.3732 or Citrobacter_freundii_FDAARGOS_61__.RAST.CDS.4606
   MetaNetX MNXR27704

43. 2-methylpropionyl-ACPmalonyl-[acyl-carrier-protein] C-acyltransferase (decarboxylating), EC 2.3.1.41
   2-methylpropionyl-ACP,isobutyryl-ACP + H+ + Malonyl-[acyl-carrier protein] -> 4-methyl-3-oxo-pentanoyl-ACP + acyl carrier protein + CO2  (cytosol)
   Genes: Citrobacter_freundii_FDAARGOS_61__.RAST.CDS.4061 and Citrobacter_freundii_FDAARGOS_61__.RAST.CDS.4065
   MetaNetX MNXR47568

44. 4-methyl-3-oxo-pentanoyl-ACPNADP+ oxidoreductase, EC 1.1.1.100
   4-methyl-3-oxo-pentanoyl-ACP + H+ + NADPH <-> 4-methyl-3-hydroxy-pentanoyl-ACP + NADP+  (cytosol)
   Genes: Citrobacter_freundii_FDAARGOS_61__.RAST.CDS.4063 or Citrobacter_freundii_FDAARGOS_61__.RAST.CDS.3732 or Citrobacter_freundii_FDAARGOS_61__.RAST.CDS.4606
   MetaNetX MNXR27684

45. 3-methylbutanoyl-ACPmalonyl-[acyl-carrier-protein] C-acyltransferase (decarboxylating), EC 2.3.1.41
   3-methylbutanoyl-ACP,isovaleryl-ACP + H+ + Malonyl-[acyl-carrier protein] -> 5-methyl-3-oxo-hexanoyl-ACP + acyl carrier protein + CO2  (cytosol)
   Genes: Citrobacter_freundii_FDAARGOS_61__.RAST.CDS.4061 and Citrobacter_freundii_FDAARGOS_61__.RAST.CDS.4065
   MetaNetX MNXR47561

46. 5-methyl-3-oxo-hexanoyl-ACPNADP+ oxidoreductase, EC 1.1.1.100
   5-methyl-3-oxo-hexanoyl-ACP + H+ + NADPH <-> 5-methyl-3-hydroxy-hexanoyl-ACP + NADP+  (cytosol)
   Genes: Citrobacter_freundii_FDAARGOS_61__.RAST.CDS.4063 or Citrobacter_freundii_FDAARGOS_61__.RAST.CDS.3732 or Citrobacter_freundii_FDAARGOS_61__.RAST.CDS.4606
   MetaNetX MNXR27659

47. 5-methyl-3-hydroxy-hexanoyl-ACP hydro-lyase, EC 4.2.1.59
   5-methyl-3-hydroxy-hexanoyl-ACP -> 5-methyl-trans-hex-2-enoyl-ACP + H2O  (cytosol)
   MetaNetX MNXR27660

48. 5-methyl-trans-hex-2-enoyl-ACPNAD+ oxidoreductase (A-specific), EC 1.3.1.9
   5-methyl-trans-hex-2-enoyl-ACP + H+ + NADH -> 5-methyl-hexanoyl-ACP + NAD+  (cytosol)
   Genes: Citrobacter_freundii_FDAARGOS_61__.RAST.CDS.3357
   MetaNetX MNXR27713

49. 5-methyl-hexanoyl-ACPmalonyl-[acyl-carrier-protein] C-acyltransferase (decarboxylating), EC 2.3.1.41
   5-methyl-hexanoyl-ACP + H+ + Malonyl-[acyl-carrier protein] -> 7-methyl-3-oxo-octanoyl-ACP + acyl carrier protein + CO2  (cytosol)
   Genes: Citrobacter_freundii_FDAARGOS_61__.RAST.CDS.4061 and Citrobacter_freundii_FDAARGOS_61__.RAST.CDS.4065
   MetaNetX MNXR47562

50. 7-methyl-3-oxo-octanoyl-ACPNADP+ oxidoreductase, EC 1.1.1.100
   7-methyl-3-oxo-octanoyl-ACP + H+ + NADPH <-> 7-methyl-3-hydroxy-octanoyl-ACP + NADP+  (cytosol)
   Genes: Citrobacter_freundii_FDAARGOS_61__.RAST.CDS.4063 or Citrobacter_freundii_FDAARGOS_61__.RAST.CDS.3732 or Citrobacter_freundii_FDAARGOS_61__.RAST.CDS.4606
   MetaNetX MNXR27663

51. 7-methyl-3-hydroxy-octanoyl-ACP hydro-lyase, EC 4.2.1.59
   7-methyl-3-hydroxy-octanoyl-ACP -> 7-methyl-trans-oct-2-enoyl-ACP + H2O  (cytosol)
   MetaNetX MNXR27664

52. 7-methyl-trans-oct-2-enoyl-ACPNAD+ oxidoreductase (A-specific), EC 1.3.1.9
   7-methyl-trans-oct-2-enoyl-ACP + H+ + NADH -> 7-methyl-octanoyl-ACP + NAD+  (cytosol)
   Genes: Citrobacter_freundii_FDAARGOS_61__.RAST.CDS.3357
   MetaNetX MNXR27714

53. 7-methyl-octanoyl-ACPmalonyl-[acyl-carrier-protein] C-acyltransferase (decarboxylating), EC 2.3.1.41
   7-methyl-octanoyl-ACP + H+ + Malonyl-[acyl-carrier protein] -> 9-methyl-3-oxo-decanoyl-ACP + acyl carrier protein + CO2  (cytosol)
   Genes: Citrobacter_freundii_FDAARGOS_61__.RAST.CDS.4065 and Citrobacter_freundii_FDAARGOS_61__.RAST.CDS.4061
   MetaNetX MNXR47563

54. 9-methyl-3-oxo-decanoyl-ACPNADP+ oxidoreductase, EC 1.1.1.100
   9-methyl-3-oxo-decanoyl-ACP + H+ + NADPH <-> 9-methyl-3-hydroxy-decanoyl-ACP + NADP+  (cytosol)
   Genes: Citrobacter_freundii_FDAARGOS_61__.RAST.CDS.3732 or Citrobacter_freundii_FDAARGOS_61__.RAST.CDS.4606 or Citrobacter_freundii_FDAARGOS_61__.RAST.CDS.4063
   MetaNetX MNXR27667

55. 9-methyl-3-hydroxy-decanoyl-ACP hydro-lyase, EC 4.2.1.59
   9-methyl-3-hydroxy-decanoyl-ACP -> 9-methyl-trans-dec-2-enoyl-ACP + H2O  (cytosol)
   MetaNetX MNXR27668

56. 9-methyl-trans-dec-2-enoyl-ACPNAD+ oxidoreductase (A-specific), EC 1.3.1.9
   9-methyl-trans-dec-2-enoyl-ACP + H+ + NADH -> 9-methyl-decanoyl-ACP + NAD+  (cytosol)
   Genes: Citrobacter_freundii_FDAARGOS_61__.RAST.CDS.3357
   MetaNetX MNXR27715

57. 9-methyl-decanoyl-ACPmalonyl-[acyl-carrier-protein] C-acyltransferase (decarboxylating), EC 2.3.1.41
   9-methyl-decanoyl-ACP + H+ + Malonyl-[acyl-carrier protein] -> 11-methyl-3-oxo-dodecanoyl-ACP + acyl carrier protein + CO2  (cytosol)
   Genes: Citrobacter_freundii_FDAARGOS_61__.RAST.CDS.4065 and Citrobacter_freundii_FDAARGOS_61__.RAST.CDS.4061
   MetaNetX MNXR47564

58. 11-methyl-3-oxo-dodecanoyl-ACPNADP+ oxidoreductase, EC 1.1.1.100
   11-methyl-3-oxo-dodecanoyl-ACP + H+ + NADPH <-> 11-methyl-3-hydroxy-dodecanoyl-ACP + NADP+  (cytosol)
   Genes: Citrobacter_freundii_FDAARGOS_61__.RAST.CDS.4606 or Citrobacter_freundii_FDAARGOS_61__.RAST.CDS.3732 or Citrobacter_freundii_FDAARGOS_61__.RAST.CDS.4063
   MetaNetX MNXR27671

59. 11-methyl-3-hydroxy-dodecanoyl-ACP hydro-lyase, EC 4.2.1.59
   11-methyl-3-hydroxy-dodecanoyl-ACP -> 11-methyl-trans-dodec-2-enoyl-ACP + H2O  (cytosol)
   MetaNetX MNXR27672

60. 11-methyl-trans-dodec-2-enoyl-ACPNAD+ oxidoreductase (A-specific), EC 1.3.1.9
   11-methyl-trans-dodec-2-enoyl-ACP + H+ + NADH -> 11-methyl-dodecanoyl-ACP + NAD+  (cytosol)
   Genes: Citrobacter_freundii_FDAARGOS_61__.RAST.CDS.3357
   MetaNetX MNXR27716

61. 4-methyl-3-oxo-hexanoyl-ACPmalonyl-[acyl-carrier-protein] C-acyltransferase (decarboxylating), EC 2.3.1.41
   2-methylbutanoyl-ACP,2-methylbutyryl-ACP + H+ + Malonyl-[acyl-carrier protein] -> 4-methyl-3-oxo-hexanoyl-ACP + acyl carrier protein + CO2  (cytosol)
   Genes: Citrobacter_freundii_FDAARGOS_61__.RAST.CDS.4065 and Citrobacter_freundii_FDAARGOS_61__.RAST.CDS.4061
   MetaNetX MNXR47554

62. 4-methyl-3-oxo-hexanoyl-ACPNADP+ oxidoreductase, EC 1.1.1.100
   4-methyl-3-oxo-hexanoyl-ACP + H+ + NADPH <-> 4-methyl-3-hydroxy-hexanoyl-ACP + NADP+  (cytosol)
   Genes: Citrobacter_freundii_FDAARGOS_61__.RAST.CDS.4063 or Citrobacter_freundii_FDAARGOS_61__.RAST.CDS.4606 or Citrobacter_freundii_FDAARGOS_61__.RAST.CDS.3732
   MetaNetX MNXR27634